Endocytosis - Anoplopoma fimbria (sablefish)
KEGG pathway afb04144
Organism: Anoplopoma fimbria (sablefish) (Eukaryotes > Animals > Fishes > other Teleostei)
Projected from a reference pathway through KEGG orthologs, so not all of it need apply to this organism.
Class: Cellular Processes > Transport and catabolism

Endocytosis is a mechanism for cells to remove ligands, nutrients, and plasma membrane (PM) proteins, and lipids from the cell surface, bringing them into the cell interior. Transmembrane proteins entering through clathrin-dependent endocytosis (CDE) have sequences in their cytoplasmic domains that bind to the APs (adaptor-related protein complexes) and enable their rapid removal from the PM. In addition to APs and clathrin, there are numerous accessory proteins including dynamin. Depending on the various proteins that enter the endosome membrane, these cargoes are sorted to distinct destinations. Some cargoes, such as nutrient receptors, are recycled back to the PM. Ubiquitylated membrane proteins, such as activated growth-factor receptors, are sorted into intraluminal vesicles and eventually end up in the lysosome lumen via multivesicular endosomes (MVEs). There are distinct mechanisms of clathrin-independent endocytosis (CIE) depending upon the cargo and the cell type.

## Interactions and regulation (reference wiring, genes placed by orthology)
tgfbr1b group (tgfbr1b, tgfbr2l, tgfbr2b, 129097102 [TGFBR2]) phosphorylates smad3b/smad3a/129100693 [SMAD2].
The complex of sh3kbp1 + sh3gl2a group (sh3gl2a, sh3gl3b, sh3gl1b, sh3glb1a, 129116291 [SH3GL], 129116293 [SH3GL], 129093482 [SH3GL], 129088874 [SH3GL], 129103715 [SH3GLB1], 129101024 [SH3GLB2], 129102031 [SH3GLB2]) + cbl group (cbl, cblb, cblc, 129113104 [CBL]) binds egfra group (egfra, pdgfra, fgfr2, fgfr3, fgfr4, igf1ra, 129110777 [EGFR], 129108015 [IGF1R]).
The complex of epn3b group (epn3b, epn3a, epn2, epn1a) + eps15/129114543 [EPS15]/129088784 [EPS15] binds egfra group.
The complex of clta group (clta, cltb, cltcl1, cltca, 129104287 [CLTC]) + ap2a1 group (ap2a1, ap2b1, ap2m1b, ap2s1, 129100686 [AP2A], 129113211 [AP2M1]) binds ehd2b/129107769 [EHD2].
cblb group (cbl, cblb, cblc, nedd4a, nedd4l, mdm2, traf6, rnf41, itchb, itcha, smurf1, 129113104 [CBL], 129096001 [SMURF], 129098207 [SMURF], 129110559 [WWP1]) ubiquitinates egfra group.
The complex of ldlrap1a group (ldlrap1a, ldlrap1b, si:dkey-71h2.2, si:dkey-19b23.8) + dab2 binds ldlrb/ldlra.
The complex of grk7b group (grk7b, grk1b, grk1a, grk7a, grk3, grk4, grk5l, grk6, 129104292 [GRK1_7]) + arrb2b/arrb1/129113277 [ARRB] phosphorylates cxcr2 group (cxcr2, cxcr4b, 129109124 [CCR5], 129111868 [CXCR2], 129104340 [CXCR2], 129088873 [CXCR4]).
rhoab group (rhoab, rhoaa, 129099318 [RHOA], 129099319 [RHOA], 129105477 [RHOA], 129106029 [RHOA]) binds il2rb/129095377 [IL2RB]/129113109 [IL2RG].
src/129105318 [SRC] phosphorylates cav1 group (cav1, cav4b, cav4a, cav2, cav3, 129106355 [CAV2]).
ehd3 binds 129100120 [RBSN].
129100120 [RBSN] binds rab4a and ehd1a.
rab4a binds rufy1/rufy2.
ehd1a binds rab11fip5b group (rab11fip5b, rab11fip1a, rab11fip1b, rab11fip5a, 129092622 [RAB11FIP1_2_5]).
rab11fip5b group binds rab11a group (rab11a, rab11al, 129094951 [RAB11B], 129094952 [RAB11B], 129110939 [RAB11B]).
vps45 binds 129100120 [RBSN].
chmp5b/chmp5a binds vps4b/vps4a/129094356 [VPS4].
vps4b/vps4a/129094356 [VPS4] binds vta1.
chmp7 binds chmp4ba group (chmp4ba, chmp4c, 129100343 [CHMP4A_B], 129107992 [CHMP4A_B]).
chmp4ba group binds pdcd6ip.
chmp1b/chmp1a/129089815 [CHMP1] binds the complex of vps4b/vps4a/129094356 [VPS4] + vta1 and chmp2a/chmp2ba.
hgs binds stam2.
mvb12a/mvb12bb/mvb12ba binds pdcd6ip.

## Genes
arf6a (129106810): ADP-ribosylation factor 6a [K07941]
arf6b (129103420): ADP-ribosylation factor 6b [K07941]
129089346: phosphatidylinositol 4-phosphate 5-kinase type-1 gamma-like [K00889; EC 2.7.1.68]
pip5k1ca (129094955): phosphatidylinositol 4-phosphate 5-kinase type-1 gamma [K00889; EC 2.7.1.68]
pip5k1bb (129100901): phosphatidylinositol 4-phosphate 5-kinase type-1 beta [K00889; EC 2.7.1.68]
pip5k1ba (129102308): phosphatidylinositol-4-phosphate 5-kinase, type I, beta a isoform X1 [K00889; EC 2.7.1.68]
129097015: phosphatidylinositol 4-phosphate 5-kinase type-1 alpha-like [K00889; EC 2.7.1.68]
129109148: phosphatidylinositol 4-phosphate 5-kinase type-1 alpha-like [K00889; EC 2.7.1.68]
129100652: phosphatidylinositol 4-phosphate 5-kinase-like protein 1 [K13712; EC 2.7.1.68]
pip5kl1 (129102603): phosphatidylinositol 4-phosphate 5-kinase-like protein 1 [K13712; EC 2.7.1.68]
pld1b (129110467): phospholipase D1 [K01115; EC 3.1.4.4]
pld2 (129113330): phospholipase D1 [K01115; EC 3.1.4.4]
pld1a (129103324): phospholipase D1a isoform X1 [K01115; EC 3.1.4.4]
dnm3b (129089257): dynamin-3 isoform X1 [K01528; EC 3.6.5.5]
129101448: LOW QUALITY PROTEIN: dynamin-1-like [K01528; EC 3.6.5.5]
dnm1a (129101992): dynamin-1a isoform X1 [K01528; EC 3.6.5.5]
dnm3a (129095117): dynamin 3a isoform X1 [K01528; EC 3.6.5.5]
129096333: dynamin-2-like isoform X1 [K23484; EC 3.6.5.5]
dnm2a (129098858): LOW QUALITY PROTEIN: dynamin-3 [K23484; EC 3.6.5.5]
clta (129095306): LOW QUALITY PROTEIN: clathrin light chain A [K04644]
cltb (129089857): clathrin light chain B [K04645]
cltcl1 (129100770): clathrin heavy chain 1 [K04646]
cltca (129113997): clathrin, heavy chain a (Hc) [K04646]
129104287: clathrin heavy chain 1-like [K04646]
129100686: AP-2 complex subunit alpha-2-like isoform X1 [K11824]
ap2a1 (129098548): AP-2 complex subunit alpha-2 isoform X1 [K11824]
ap2b1 (129113099): AP-2 complex subunit beta [K11825]
ap2m1b (129091182): LOW QUALITY PROTEIN: AP-2 complex subunit mu-B [K11826]
129113211: AP-2 complex subunit mu-A-like [K11826]
ap2s1 (129113458): AP-2 complex subunit sigma [K11827]
ehd2b (129099871): EH domain-containing protein 2b [K12469]
129107769: EH domain-containing protein 2-like [K12469]
tgfbr1b (129111052): TGF-beta receptor type-1b [K04674; EC 2.7.11.30]
129097102: TGF-beta receptor type-2-like [K04388; EC 2.7.11.30]
tgfbr2l (129104613): TGF-beta receptor type-2 isoform X1 [K04388; EC 2.7.11.30]
tgfbr2b (129109188): TGF-beta receptor type-2 [K04388; EC 2.7.11.30]
zfyve9b (129094748): zinc finger FYVE domain-containing protein 9 [K04679]
zfyve9a (129110885): zinc finger FYVE domain-containing protein 9 [K04679]
zfyve16 (129102249): zinc finger FYVE domain-containing protein 16 isoform X1 [K04679]
129100693: mothers against decapentaplegic homolog 2 [K04500]
smad3b (129107736): mothers against decapentaplegic homolog 3b [K23605]
smad3a (129108459): mothers against decapentaplegic homolog 3a [K23605]
129089051: transferrin receptor protein 1-like isoform X1 [K06503]
tfr1b (129110521): transferrin receptor 1b [K06503]
129110777: LOW QUALITY PROTEIN: melanoma receptor tyrosine-protein kinase-like [K04361; EC 2.7.10.1]
egfra (129111957): epidermal growth factor receptor [K04361; EC 2.7.10.1]
pdgfra (129094441): platelet-derived growth factor receptor alpha [K04363; EC 2.7.10.1]
fgfr2 (129092578): fibroblast growth factor receptor 2 isoform X1 [K05093; EC 2.7.10.1]
fgfr3 (129103846): fibroblast growth factor receptor 3 isoform X1 [K05094; EC 2.7.10.1]
fgfr4 (129113075): fibroblast growth factor receptor 4 [K05095; EC 2.7.10.1]
igf1ra (129107750): insulin-like growth factor 1a receptor [K05087; EC 2.7.10.1]
129108015: insulin-like growth factor 1 receptor [K05087; EC 2.7.10.1]
cbl (129105108): E3 ubiquitin-protein ligase CBL [K04707; EC 2.3.2.27]
129113104: LOW QUALITY PROTEIN: E3 ubiquitin-protein ligase CBL-like [K04707; EC 2.3.2.27]
cblb (129113321): E3 ubiquitin-protein ligase CBL-B-B [K22517; EC 2.3.2.27]
cblc (129110088): E3 ubiquitin-protein ligase CBL-C isoform X1 [K22518; EC 2.3.2.27]
sh3kbp1 (129110771): SH3 domain-containing kinase-binding protein 1 [K12470]
sh3gl2a (129095899): SH3 domain containing GRB2 like 2a, endophilin A1 [K11247]
129116291: endophilin-A3-like isoform X1 [K11247]
129116293: LOW QUALITY PROTEIN: endophilin-A3-like [K11247]
129093482: endophilin-A1-like isoform X1 [K11247]
sh3gl3b (129108651): endophilin-A3b [K11247]
129088874: endophilin-A2-like isoform X1 [K11247]
sh3gl1b (129094283): SH3-domain GRB2-like 1b [K11247]
sh3glb1a (129110814): endophilin-B1a [K11248]
129103715: endophilin-B1-like [K11248]
129101024: endophilin-B2-like [K21269]
129102031: endophilin-B2-like isoform X1 [K21269]
bin1b (129111520): myc box-dependent-interacting protein 1b isoform X1 [K12562]
amph (129088812): amphiphysin [K12562]
bin1a (129104658): myc box-dependent-interacting protein 1 [K12562]
epn3b (129096228): epsin-3 [K12471]
epn3a (129098092): epsin-3 isoform X1 [K12471]
epn2 (129098186): LOW QUALITY PROTEIN: epsin-2 [K12471]
epn1a (129109150): epsin-1 isoform X1 [K12471]
129114543: epidermal growth factor receptor substrate 15-like 1 isoform X1 [K12472]
129088784: LOW QUALITY PROTEIN: epidermal growth factor receptor substrate 15-like 1 [K12472]
eps15 (129094230): epidermal growth factor receptor substrate 15 isoform X1 [K12472]
spartb (129095340): spartin b isoform X1 [K19366]
sparta (129114036): spartin a [K19366]
nedd4a (129100364): E3 ubiquitin-protein ligase NEDD4-like isoform X1 [K10591; EC 2.3.2.26]
nedd4l (129101988): E3 ubiquitin-protein ligase NEDD4-like isoform X1 [K13305; EC 2.3.2.26]
mdm2 (129112433): E3 ubiquitin-protein ligase Mdm2 isoform X1 [K06643; EC 2.3.2.27]
traf6 (129101016): TNF receptor-associated factor 6 [K03175; EC 2.3.2.27]
rnf41 (129100117): E3 ubiquitin-protein ligase NRDP1 [K11981; EC 2.3.2.27]
itchb (129099809): itchy E3 ubiquitin protein ligase b [K05632; EC 2.3.2.26]
itcha (129105720): itchy E3 ubiquitin protein ligase a [K05632; EC 2.3.2.26]
129096001: E3 ubiquitin-protein ligase SMURF2-like [K04678; EC 2.3.2.26]
129098207: E3 ubiquitin-protein ligase SMURF2 isoform X1 [K04678; EC 2.3.2.26]
smurf1 (129098383): E3 ubiquitin-protein ligase SMURF1 isoform X1 [K04678; EC 2.3.2.26]
129110559: NEDD4-like E3 ubiquitin-protein ligase WWP1 [K05633; EC 2.3.2.26]
ldlrb (129095220): low-density lipoprotein receptor [K12473]
ldlra (129097931): low density lipoprotein receptor a [K12473]
ldlrap1a (129097296): low density lipoprotein receptor adapter protein 1a [K12474]
si:dkey-71h2.2 (129107571): low density lipoprotein receptor adapter protein 1 [K12474]
ldlrap1b (129103364): low density lipoprotein receptor adapter protein 1b isoform X1 [K12474]
si:dkey-19b23.8 (129093599): low density lipoprotein receptor adapter protein 1 [K12474]
dab2 (129102888): disabled homolog 2 isoform X1 [K12475]
129109124: C-C chemokine receptor type 1-like isoform X1 [K04180]
cxcr2 (129104825): C-X-C chemokine receptor type 1 [K05050]
129111868: C-X-C chemokine receptor type 2-like [K05050]
129104340: C-X-C chemokine receptor type 1-like isoform X1 [K05050]
129088873: C-X-C chemokine receptor type 4-like [K04189]
cxcr4b (129104510): C-X-C chemokine receptor type 4b [K04189]
grk7b (129091896): rhodopsin kinase grk7-b [K00909; EC 2.7.11.14]
grk1b (129113572): rhodopsin kinase GRK1b [K00909; EC 2.7.11.14]
129104292: rhodopsin kinase GRK1-like [K00909; EC 2.7.11.14]
grk1a (129104360): rhodopsin kinase GRK1 [K00909; EC 2.7.11.14]
grk7a (129088977): rhodopsin kinase grk7a [K00909; EC 2.7.11.14]
grk3 (129102105): LOW QUALITY PROTEIN: beta-adrenergic receptor kinase 2 [K00910; EC 2.7.11.15]
grk4 (129095613): G protein-coupled receptor kinase 4 isoform X1 [K08291; EC 2.7.11.16]
grk5l (129100809): G protein-coupled receptor kinase 5 [K08291; EC 2.7.11.16]
grk6 (129113200): G protein-coupled receptor kinase 6 [K08291; EC 2.7.11.16]
129113277: arrestin red cell isoform X1 [K04439]
arrb2b (129093074): arrestin, beta 2b [K04439]
arrb1 (129103975): beta-arrestin-1 isoform X1 [K04439]
waslb (129112411): LOW QUALITY PROTEIN: WASP like actin nucleation promoting factor b [K23612]
wasla (129108310): LOW QUALITY PROTEIN: WASP like actin nucleation promoting factor a [K23612]
actr2a (129096287): actin-related protein 2-A [K17260]
129092117: actin-related protein 2-A [K17260]
zgc:101810 (129093907): actin-related protein 2 [K17260]
129111696: actin-related protein 3 [K18584]
129104634: actin-related protein 3-like [K18584]
arpc1a (129095530): actin-related protein 2/3 complex subunit 1A [K05757]
arpc1b (129095994): actin-related protein 2/3 complex subunit 1B [K05757]
zgc:86896 (129098928): actin-related protein 2/3 complex subunit 1A-A [K05757]
arpc2 (129111740): actin-related protein 2/3 complex subunit 2 [K05758]
arpc3 (129102571): actin-related protein 2/3 complex subunit 3 [K05756]
arpc4 (129105428): actin-related protein 2/3 complex subunit 4 [K05755]
129106110: actin-related protein 2/3 complex subunit 4-like [K05755]
arpc5b (129094349): actin-related protein 2/3 complex subunit 5b [K05754]
129116516: actin-related protein 2/3 complex subunit 5-like [K05754]
wipf2a (129095886): LOW QUALITY PROTEIN: WAS/WASL-interacting protein family member 2 [K19475]
wipf1b (129092480): WAS/WASL-interacting protein family member 1 [K19475]
129097626: LOW QUALITY PROTEIN: WAS/WASL-interacting protein family member 3-like [K19475]
129098621: LOW QUALITY PROTEIN: WAS/WASL-interacting protein family member 2-like [K19475]
hspa8b (129089608): heat shock protein family A (Hsp70) member 8b [K03283]
hsc70 (129110116): heat shock cognate 71 kDa protein [K03283]
hspa1b (129100425): heat shock 70 kDa protein-like [K03283]
hspa8 (129113380): LOW QUALITY PROTEIN: heat shock cognate 71 kDa protein [K03283]
129099116: LOW QUALITY PROTEIN: heat shock 70 kDa protein 1-like [K03283]
129099117: heat shock 70 kDa protein 1-like [K03283]
dnajc6 (129094935): putative tyrosine-protein phosphatase auxilin [K09526]
washc4 (129107942): WASH complex subunit 4 [K18465]
washc5 (129109320): WASH complex subunit 5 [K18464]
washc2c (129092271): WASH complex subunit 2 isoform X1 [K18462]
wash1 (129108417): LOW QUALITY PROTEIN: WASH complex subunit 1 [K18461]
washc3 (129112642): WASH complex subunit 3 [K18463]
129099733: F-actin-capping protein subunit alpha-1-like [K10364]
capza1a (129105653): F-actin-capping protein subunit alpha-1a [K10364]
129108050: F-actin-capping protein subunit alpha-2 [K10364]
capzb (129105471): F-actin-capping protein subunit beta [K10365]
vps29 (129103839): vacuolar protein sorting-associated protein 29 isoform X1 [K18467]
vps26a (129099383): vacuolar protein sorting-associated protein 26A [K18466]
vps26b (129090100): vacuolar protein sorting-associated protein 26B [K18466]
129113618: vacuolar protein sorting-associated protein 26B-like [K18466]
vps35 (129100259): vacuolar protein sorting-associated protein 35 [K18468]
snx12 (129113110): sorting nexin-12 isoform X1 [K17918]
snx3 (129107273): sorting nexin-3 [K17918]
usp8 (129105015): ubiquitin carboxyl-terminal hydrolase 8 [K11839; EC 3.4.19.12]
129101287: STAM-binding protein-like A [K11866; EC 3.4.19.12]
129105393: ras-related protein rab7-like [K07897; EC 3.6.5.2]
129105747: ras-related protein rab7 [K07897; EC 3.6.5.2]
si:dkey-13a21.4 (129106456): ras-related protein rab7 [K07897; EC 3.6.5.2]
hgs (129097859): hepatocyte growth factor-regulated tyrosine kinase substrate isoform X1 [K12182]
stam2 (129104393): signal transducing adapter molecule 2 [K04705]
tsg101a (129108243): tumor susceptibility 101a [K12183]
mvb12a (129096168): LOW QUALITY PROTEIN: multivesicular body subunit 12A [K12186]
mvb12bb (129101345): multivesicular body subunit 12Bb isoform X1 [K12186]
mvb12ba (129102210): LOW QUALITY PROTEIN: multivesicular body subunit 12Ba [K12186]
vps28 (129097214): vacuolar protein sorting-associated protein 28 homolog [K12184]
vps37a (129095644): vacuolar protein sorting-associated protein 37A isoform X1 [K12185]
vps37c (129095865): vacuolar protein sorting-associated protein 37C [K12185]
vps37d (129113619): vacuolar protein sorting-associated protein 37D isoform X1 [K12185]
129097400: vacuolar protein sorting-associated protein 37D-like [K12185]
vps37ba (129093135): VPS37B subunit of ESCRT-I a [K12185]
snf8 (129091001): vacuolar-sorting protein SNF8 [K12188]
vps36 (129113584): vacuolar protein-sorting-associated protein 36 [K12190]
vps25 (129091417): vacuolar protein-sorting-associated protein 25 [K12189]
chmp6b (129091207): charged multivesicular body protein 6 [K12195]
129098847: charged multivesicular body protein 6-like [K12195]
chmp4ba (129105699): charged multivesicular body protein 4b [K12194]
129100343: LOW QUALITY PROTEIN: charged multivesicular body protein 4b-like [K12194]
129107992: charged multivesicular body protein 4b-like [K12194]
chmp4c (129110931): charged multivesicular body protein 4c [K24782]
chmp3 (129103495): charged multivesicular body protein 3 [K12193]
chmp2a (129091368): charged multivesicular body protein 2a [K12191]
chmp2ba (129104575): charged multivesicular body protein 2Ba [K12192]
chmp7 (129101372): charged multivesicular body protein 7 isoform X1 [K15053]
129094356: vacuolar protein sorting-associated protein 4B-like [K12196]
vps4b (129113000): vacuolar protein sorting-associated protein 4B isoform X1 [K12196]
vps4a (129107772): vacuolar protein sorting-associated protein 4A [K12196]
vta1 (129107166): vacuolar protein sorting-associated protein VTA1 homolog [K12199]
129089815: charged multivesicular body protein 1b-like [K12197]
chmp1b (129113137): charged multivesicular body protein 1b [K12197]
chmp1a (129107991): charged multivesicular body protein 1a [K12197]
chmp5b (129110470): charged multivesicular body protein 5 [K12198]
chmp5a (129115419): charged multivesicular body protein 5 [K12198]
ist1 (129101360): IST1 homolog [K19476]
pdcd6ip (129097578): programmed cell death 6-interacting protein isoform X1 [K12200]
spg21 (129103405): maspardin [K19367]
igf2r (129106802): cation-independent mannose-6-phosphate receptor [K06564]
snx2 (129100831): sorting nexin-2 [K17917]
129101989: sorting nexin-1-like [K17917]
snx1a (129107853): sorting nexin-1a [K17917]
si:dkey-28n18.9 (129106025): uncharacterized protein si:dkey-28n18.9 [K17920]
snx5 (129092106): sorting nexin-5 [K17920]
snx6 (129103127): sorting nexin-6 isoform X1 [K17920]
src (129099351): proto-oncogene tyrosine-protein kinase Src [K05704; EC 2.7.10.2]
129105318: proto-oncogene tyrosine-protein kinase Src-like isoform X1 [K05704; EC 2.7.10.2]
129108847: GTPase HRas [K02833]
129095377: uncharacterized protein LOC129095377 [K05069]
il2rb (129098187): interleukin-2 receptor subunit beta [K05069]
129113109: cytokine receptor common subunit gamma-like [K05070]
129099318: LOW QUALITY PROTEIN: rho-related GTP-binding protein RhoA-D-like [K04513]
129099319: rho-related GTP-binding protein RhoA-C-like [K04513]
129105477: rho-related GTP-binding protein RhoA-B [K04513]
rhoab (129100387): rho-related GTP-binding protein RhoA-B [K04513]
rhoaa (129100403): rho-related GTP-binding protein RhoA-A [K04513]
129106029: rho-related GTP-binding protein RhoA-D-like [K04513]
129096886: H-2 class I histocompatibility antigen, Q10 alpha chain-like isoform X1 [K06751]
129096897: major histocompatibility complex class I-related gene protein-like [K06751]
129096898: major histocompatibility complex class I-related gene protein-like isoform X1 [K06751]
129096899: major histocompatibility complex class I-related gene protein-like isoform X1 [K06751]
129096901: major histocompatibility complex class I-related gene protein-like [K06751]
129096902: major histocompatibility complex class I-related gene protein-like [K06751]
129096977: major histocompatibility complex class I-related gene protein-like [K06751]
129097327: LOW QUALITY PROTEIN: H-2 class I histocompatibility antigen, Q9 alpha chain-like [K06751]
129097328: major histocompatibility complex class I-related gene protein-like [K06751]
129116783: major histocompatibility complex class I-related gene protein-like [K06751]
129116835: LOW QUALITY PROTEIN: major histocompatibility complex class I-related gene protein-like [K06751]
folr (129094776): folate receptor [K13649]
rtbdn (129098832): retbindin [K13649]
cav1 (129108276): caveolin-1 [K06278]
cav4b (129100389): caveolin-2 [K12958]
129106355: LOW QUALITY PROTEIN: caveolin-2-like [K12958]
cav4a (129106412): caveolin-2 [K12958]
cav2 (129108668): caveolin-2 [K12958]
cav3 (129106292): caveolin-3 isoform X1 [K12959]
ehd3 (129106904): EH domain-containing protein 3 [K12476]
ehd4 (129103644): EH domain-containing protein 4 [K12477]
eea1 (129107791): early endosome antigen 1 [K12478]
rab5aa (129096752): RAB5A, member RAS oncogene family, a [K07887]
rab5ab (129109400): RAB5A, member RAS oncogene family, b [K07887]
rab5b (129104194): ras-related protein Rab-5B [K07888]
129091180: ras-related protein Rab-5C-like [K07889]
rab5c (129098424): ras-related protein Rab-5C [K07889]
rabep1 (129113624): LOW QUALITY PROTEIN: rab GTPase-binding effector protein 1 [K12480]
129100120: rabenosyn-5 [K12481]
rab4a (129103325): LOW QUALITY PROTEIN: ras-related protein Rab-4A [K07879]
rufy1 (129089854): RUN and FYVE domain-containing protein 1 [K12482]
rufy2 (129104076): RUN and FYVE domain-containing protein 2 isoform X1 [K12482]
ehd1a (129090115): EH domain-containing protein 1a [K12483]
vps45 (129096875): vacuolar protein sorting-associated protein 45 [K12479]
129112390: sorting nexin-4-like [K17919]
snx4 (129104489): sorting nexin-4 [K17919]
rab22a (129105315): ras-related protein Rab-22A [K07891]
rab31 (129088789): ras-related protein Rab-31 [K07891]
rab10 (129106895): ras-related protein Rab-10 [K07903]
129095070: ras-related protein Rab-8A [K07901]
129113101: ras-related protein Rab-8A [K07901]
rab35b (129100808): ras-related protein Rab-35b [K07876]
si:dkey-16l2.16 (129097970): ras-related protein Rab-35 [K07876]
rab11a (129099232): ras-related protein Rab-11A [K07904]
rab11al (129109053): RAB11a, member RAS oncogene family, like [K07904]
129094951: ras-related protein Rab-11B-like [K07905]
129094952: ras-related protein Rab-11B [K07905]
129110939: ras-related protein Rab-11B-like [K07905]
rab11fip5b (129090327): LOW QUALITY PROTEIN: rab11 family-interacting protein 1 [K12484]
rab11fip1a (129100744): rab11 family-interacting protein 1 isoform X1 [K12484]
rab11fip1b (129102328): calponin homology domain-containing protein DDB_G0272472 [K12484]
129092622: rab11 family-interacting protein 2 isoform X1 [K12484]
rab11fip5a (129103594): rab11 family-interacting protein 1 isoform X1 [K12484]
zfyve27 (129095482): protrudin isoform X1 [K19368]
kif5aa (129099682): kinesin family member 5Aa [K10396; EC 5.6.1.3]
kif5ab (129105736): kinesin heavy chain isoform X1 [K10396; EC 5.6.1.3]
129110696: kinesin-1 heavy chain-like [K10396; EC 5.6.1.3]
129111885: kinesin heavy chain-like [K10396; EC 5.6.1.3]
129113245: kinesin-1 heavy chain [K10396; EC 5.6.1.3]
129104235: kinesin heavy chain-like [K10396; EC 5.6.1.3]
rab11fip3 (129091165): rab11 family-interacting protein 3 [K12485]
rab11fip4b (129096026): rab11 family-interacting protein 4B isoform X1 [K12485]
rab11fip4a (129099132): rab11 family-interacting protein 4A isoform X1 [K12485]
129110418: partitioning defective 3 homolog isoform X1 [K04237]
129088942: partitioning defective 3 homolog isoform X1 [K04237]
pard6b (129099640): partitioning defective 6 homolog beta [K06093]
pard6gb (129097345): par-6 family cell polarity regulator gamma b isoform X1 [K06093]
pard6a (129108754): partitioning defective 6 homolog alpha [K06093]
prkcz (129100061): protein kinase C zeta type isoform X1 [K18952; EC 2.7.11.13]
prkci (129110970): protein kinase C iota type [K06069; EC 2.7.11.13]
cdc42l (129109580): cell division cycle 42, like [K04393]
cdc42 (129105173): cell division control protein 42 homolog [K04393]
129100362: cell division control protein 42 homolog isoform X1 [K04393]
129096930: cell division control protein 42 homolog [K04393]
129095866: stromal membrane-associated protein 1-like isoform X1 [K12486]
smap1 (129092236): stromal membrane-associated protein 1 isoform X1 [K12486]
smap2 (129097186): stromal membrane-associated protein 2 isoform X1 [K12486]
git1 (129100122): ARF GTPase-activating protein GIT1 [K05737]
git2a (129101553): ARF GTPase-activating protein GIT2a isoform X1 [K12487]
git2b (129102093): ARF GTPase-activating protein GIT2b isoform X1 [K12487]
129105276: LOW QUALITY PROTEIN: arf-GAP with SH3 domain, ANK repeat and PH domain-containing protein 2-like [K12488]
asap1b (129110487): arf-GAP with SH3 domain, ANK repeat and PH domain-containing protein 1 [K12488]
asap2b (129107476): LOW QUALITY PROTEIN: arf-GAP with SH3 domain, ANK repeat and PH domain-containing protein 2b [K12488]
asap2a (129103259): arf-GAP with SH3 domain, ANK repeat and PH domain-containing protein 2a [K12488]
asap3 (129103546): arf-GAP with SH3 domain, ANK repeat and PH domain-containing protein 3 [K12488]
asap1a (129116556): LOW QUALITY PROTEIN: arf-GAP with SH3 domain, ANK repeat and PH domain-containing protein 1a [K12488]
acap3a (129099636): arf-GAP with coiled-coil, ANK repeat and PH domain-containing protein 3 [K12489]
129105377: arf-GAP with coiled-coil, ANK repeat and PH domain-containing protein 3-like [K12489]
zgc:162872 (129092141): LOW QUALITY PROTEIN: BAR_ACAPs and ArfGap_ACAP domain-containing protein [K12489]
acap1 (129093368): arf-GAP with coiled-coil, ANK repeat and PH domain-containing protein 1 [K12489]
129094244: arf-GAP with coiled-coil, ANK repeat and PH domain-containing protein 2-like [K12489]
129105584: LOW QUALITY PROTEIN: arf-GAP with Rho-GAP domain, ANK repeat and PH domain-containing protein 1-like [K18439]
129113796: LOW QUALITY PROTEIN: arf-GAP with Rho-GAP domain, ANK repeat and PH domain-containing protein 1 [K18440]
arap2 (129093519): LOW QUALITY PROTEIN: arf-GAP with Rho-GAP domain, ANK repeat and PH domain-containing protein 2 [K18440]
arap3 (129089823): arf-GAP with Rho-GAP domain, ANK repeat and PH domain-containing protein 3 [K12490]
agap1 (129111615): arf-GAP with GTPase, ANK repeat and PH domain-containing protein 1 isoform X1 [K12491]
agap3 (129115560): arf-GAP with GTPase, ANK repeat and PH domain-containing protein 3 [K12491]
agap2 (129099566): arf-GAP with GTPase, ANK repeat and PH domain-containing protein 2 isoform X1 [K17848]
129105887: arf-GAP with GTPase, ANK repeat and PH domain-containing protein 1-like [K17848]
arfgap1 (129105593): ADP-ribosylation factor GTPase-activating protein 1 isoform X1 [K12492]
arfgap3 (129112326): LOW QUALITY PROTEIN: ADP-ribosylation factor GTPase-activating protein 3 [K12493]
arfgap2 (129098682): ADP-ribosylation factor GTPase-activating protein 2 isoform X1 [K12493]
psd2 (129089689): PH and SEC7 domain-containing protein 2 isoform X1 [K12494]
129091120: PH and SEC7 domain-containing protein 1-like [K12494]
129102134: PH and SEC7 domain-containing protein 3 [K12494]
psda (129092178): PH and SEC7 domain-containing protein 1 [K12494]
iqsec2b (129099484): LOW QUALITY PROTEIN: IQ motif and SEC7 domain-containing protein 1 [K12495]
129099557: IQ motif and SEC7 domain-containing protein 1-like isoform X1 [K12495]
iqsec1b (129105340): LOW QUALITY PROTEIN: IQ motif and SEC7 domain-containing protein 1 [K12495]
129100009: IQ motif and SEC7 domain-containing protein 2-like [K12495]
129112447: LOW QUALITY PROTEIN: IQ motif and SEC7 domain-containing protein 3-like [K12495]
iqsec3b (129108750): IQ motif and SEC7 domain-containing protein 3 [K12495]
cyth4b (129095416): cytohesin 4b [K18441]
129090933: cytohesin-1-like isoform X1 [K18441]
129091245: cytohesin-3-like [K18441]
cyth1a (129097856): cytohesin-1a isoform X1 [K18441]
129097981: cytohesin-4-like isoform X1 [K18441]
129098087: cytohesin-3 isoform X1 [K18441]
cyth2 (129109292): cytohesin-2 [K18441]
arfgef1 (129110608): brefeldin A-inhibited guanine nucleotide-exchange protein 1 [K18442]
arfgef2 (129100372): brefeldin A-inhibited guanine nucleotide-exchange protein 2 [K18442]
gbf1 (129091933): LOW QUALITY PROTEIN: Golgi-specific brefeldin A-resistance guanine nucleotide exchange factor 1 [K18443]
arf2b (129091012): ADP-ribosylation factor 2b [K07937]
arf1 (129113440): ADP-ribosylation factor 1 [K07937]
arf2a (129097985): ADP-ribosylation factor 2a [K07937]
arf3a (129099553): ADP-ribosylation factor 3a isoform X1 [K07938]
129105206: ADP-ribosylation factor 3-like [K07938]
129112238: ADP-ribosylation factor 4 [K07939]
129108141: ADP-ribosylation factor 4-like [K07939]

## Compounds on the reference map, across all species
GDP; GTP; 1-Phosphatidyl-1D-myo-inositol 3-phosphate; 1-Phosphatidyl-D-myo-inositol 4,5-bisphosphate; Phosphatidylinositol-3,4,5-trisphosphate; 1-Phosphatidyl-1D-myo-inositol 3,5-bisphosphate

## Related pathways
Cytokine-cytokine receptor interaction; Phosphatidylinositol signaling system; SNARE interactions in vesicular transport; Lysosome; TGF-beta signaling pathway
